# Autophagy - yeast - Fusarium verticillioides
KEGG pathway fvr04138
Organism: Fusarium verticillioides (Eukaryotes > Fungi > Ascomycetes > Sordariomycetes)
Projected from a reference pathway through KEGG orthologs, so not all of it need apply to this organism.
Class: Cellular Processes > Transport and catabolism

Autophagy is a non-selective and bulk intracellular degradation system of eukaryotic cells and is highly conserved from yeast to human. In this process, the double-membrane vesicle, known as autophagosome, is formed and sequesters organelles or portions of cytosol. The autophagosome is subsequently fused with the vacuole for breakdown by resident hydrolases, and the resulting metabolites are delivered for reuse. In yeast, nutrient withdrawal is the primary stimulus that induces autophagy. Autophagy plays a central role in normal development and cell homeostasis of yeast.

Interactions and regulation (reference wiring, genes placed by orthology)
Key: -> activation, -| inhibition, => induced expression, =| repressed expression, --- binding, -+- dissociation, ..> indirect effect, -/- lost interaction, ... state change.
FVEG_02837 [KRAS]/FVEG_06392 [KRAS] -> FVEG_01931 [PKA]/FVEG_05331 [PKA]
FVEG_01931 [PKA]/FVEG_05331 [PKA] -| FVEG_06949 [ULK2]; FVEG_02164 [ATG13] (phosphorylation, indirect effect)
FVEG_02164 [ATG13] -> FVEG_05086 [ATG9]; FVEG_06949 [ULK2]; FVEG_05639 [ATG17]
FVEG_06949 [ULK2] -> FVEG_05086 [ATG9]; FVEG_03012 [ATG2] (phosphorylation)
FVEG_03012 [ATG2] -> FVEG_05086 [ATG9]; FVEG_11367 [WIPI1_2]
FVEG_05086 [ATG9] --- FVEG_09665 [ATG27]; FVEG_00838 [ATG11]
FVEG_05086 [ATG9] -> FVEG_11367 [WIPI1_2]
FVEG_05639 [ATG17] -> FVEG_05086 [ATG9]
FVEG_01958 [RAPTOR] --- FVEG_01648 [MTOR]
FVEG_02964 [MLST8] --- FVEG_01648 [MTOR]
the complex of FVEG_06949 [ULK2] + FVEG_02612 [SNF1] + FVEG_09739 [SAK1] -> FVEG_02612 [SNF1] (phosphorylation)
FVEG_02612 [SNF1] -> FVEG_06949 [ULK2] (indirect effect)
FVEG_11158 [ACTR2] group (FVEG_11158 [ACTR2], FVEG_11532 [ACTR3], FVEG_00737 [ARPC5], FVEG_02524 [ARPC4], FVEG_09692 [ARPC3], FVEG_01074 [ARPC1A_B], FVEG_08121 [ARPC2]) -> FVEG_00838 [ATG11]
FVEG_10287 [SPT]/FVEG_12143 [SPT]/FVEG_14634 [SPT] -| the complex of FVEG_01958 [RAPTOR] + FVEG_01648 [MTOR] + FVEG_02964 [MLST8]
the complex of FVEG_01958 [RAPTOR] + FVEG_01648 [MTOR] + FVEG_02964 [MLST8] -> FVEG_00931 [SCH9] (phosphorylation)
the complex of FVEG_01958 [RAPTOR] + FVEG_01648 [MTOR] + FVEG_02964 [MLST8] -| FVEG_02164 [ATG13] (phosphorylation)
FVEG_00931 [SCH9] -| FVEG_03043 [MAPK7]; FVEG_01441 [RIM15]
FVEG_03043 [MAPK7] -| FVEG_01931 [PKA]/FVEG_05331 [PKA] (phosphorylation)
the complex of FVEG_04803 [EIF2AK4] + FVEG_06185 [EIF2S1] + FVEG_01958 [RAPTOR] + FVEG_01648 [MTOR] + FVEG_02964 [MLST8] -| FVEG_04803 [EIF2AK4] (phosphorylation)
FVEG_04803 [EIF2AK4] -> FVEG_06185 [EIF2S1] (phosphorylation)
the complex of FVEG_06413 [IGBP1] + FVEG_01958 [RAPTOR] + FVEG_01648 [MTOR] + FVEG_02964 [MLST8] + FVEG_06432 [PPP2C] -> FVEG_06413 [IGBP1] (phosphorylation)
FVEG_06413 [IGBP1] -> FVEG_06432 [PPP2C]
FVEG_06432 [PPP2C] -| FVEG_06949 [ULK2] (dephosphorylation, indirect effect)
FVEG_08228 [TIPRL] -| FVEG_06413 [IGBP1]
FVEG_00520 [BECN] --- FVEG_14999 [PIK3C3]
FVEG_14999 [PIK3C3] -> 1-Phosphatidyl-D-myo-inositol (phosphorylation)
FVEG_06772 [IPMK] -| 1-Phosphatidyl-1D-myo-inositol 3-phosphate (indirect effect)
1-Phosphatidyl-1D-myo-inositol 3-phosphate -> FVEG_11367 [WIPI1_2]
FVEG_04225 [PIK3R4] -> FVEG_14999 [PIK3C3]
FVEG_07095 [MTMR6_7_8] -> 1-Phosphatidyl-1D-myo-inositol 3-phosphate (dephosphorylation)
FVEG_09745 [IP6K] -| 1-Phosphatidyl-1D-myo-inositol 3-phosphate (indirect effect)
FVEG_15164 [ATG7] -> FVEG_03799 [ATG12]; FVEG_11401 [GABARAP]
FVEG_14772 [ATG10L] -> FVEG_03799 [ATG12]
FVEG_02719 [ATG5] --- FVEG_03799 [ATG12]
the complex of FVEG_03799 [ATG12] + FVEG_02719 [ATG5] -> FVEG_11401 [GABARAP] (indirect effect)
the complex of FVEG_03799 [ATG12] + FVEG_02719 [ATG5] -> FVEG_02498 [ATG3]
FVEG_02498 [ATG3] -> FVEG_11401 [GABARAP]
FVEG_05096 [ATG4] -> FVEG_11401 [GABARAP]
FVEG_05096 [ATG4] -| the complex of Phosphatidylethanolamine + FVEG_11401 [GABARAP]

Genes
FVEG_02837: protein Ras-2 [K07827]
FVEG_06392: Ras-like protein [K07827]
FVEG_01931: AGC/PKA protein kinase [K04345; EC 2.7.11.11]
FVEG_05331: AGC/PKA protein kinase [K04345; EC 2.7.11.11]
FVEG_09739: CAMKK protein kinase [K21157; EC 2.7.11.1]
FVEG_02612: CAMK/CAMKL/AMPK protein kinase [K12761; EC 2.7.11.1]
FVEG_06949: ULK/ULK protein kinase [K08269; EC 2.7.11.1]
FVEG_02164: hypothetical protein [K08331]
FVEG_05639: hypothetical protein [K08329]
FVEG_05086: hypothetical protein [K17907]
FVEG_03012: hypothetical protein [K17906]
FVEG_11367: autophagy-like protein 18 [K17908]
FVEG_09665: hypothetical protein [K21141]
FVEG_00838: hypothetical protein [K08330]
FVEG_11158: actin-like protein 2 [K17260]
FVEG_11532: actin-like protein 3 [K18584]
FVEG_01074: actin like protein 2/3 complex, subunit 1A/1B [K05757]
FVEG_08121: actin like protein 2/3 complex, subunit 2 [K05758]
FVEG_09692: tRNA (adenine-N(1)-)-methyltransferase non-catalytic subunit [K05756]
FVEG_02524: actin-like protein 2/3 complex subunit 4 [K05755]
FVEG_00737: actin like protein 2/3 complex, subunit 5 [K05754]
FVEG_00931: AGC/AKT protein kinase [K19800; EC 2.7.11.1]
FVEG_03043: CMGC/MAPK/ERK1 protein kinase [K04464; EC 2.7.11.24]
FVEG_10287: serine palmitoyltransferase [K00654; EC 2.3.1.50]
FVEG_12143: serine palmitoyltransferase [K00654; EC 2.3.1.50]
FVEG_14634: hypothetical protein [K00654; EC 2.3.1.50]
FVEG_01958: regulatory associated protein-mTOR [K07204]
FVEG_01648: FKBP12-rapamycin complex-associated protein [K07203; EC 2.7.11.1]
FVEG_02964: target-rapamycin complex subunit LST8 [K08266]
FVEG_06413: hypothetical protein [K17606]
FVEG_06432: serine/threonine-protein phosphatase PP2A catalytic subunit [K04382; EC 3.1.3.16]
FVEG_08228: hypothetical protein [K17607]
FVEG_01441: AGC protein kinase [K12767; EC 2.7.11.36]
FVEG_04803: PEK/GCN2 protein kinase [K16196; EC 2.7.11.1]
FVEG_06185: translation initiation factor 2 subunit 1 [K03237]
FVEG_07140: CMGC/CDK/CDK5 protein kinase [K06655; EC 2.7.11.22]
FVEG_02003: hypothetical protein [K21197]
FVEG_11401: autophagy-like protein 8 [K08341]
FVEG_00520: beclin 1 [K08334]
FVEG_04225: VPS15 protein kinase [K08333; EC 2.7.11.1]
FVEG_14999: phosphatidylinositol 3-kinase [K00914; EC 2.7.1.137]
FVEG_06772: hypothetical protein [K00915; EC 2.7.1.140, 2.7.1.151]
FVEG_09745: hypothetical protein [K07756; EC 2.7.4.21]
FVEG_07095: hypothetical protein [K18083; EC 3.1.3.64, 3.1.3.95]
FVEG_03799: autophagy-like protein 12 [K08336]
FVEG_15164: ubiquitin-like modifier-activating enzyme atg-7 [K08337]
FVEG_14772: hypothetical protein [K17888]
FVEG_02719: autophagy protein 5 [K08339]
FVEG_02498: autophagy-like protein 3 [K08343]
FVEG_05096: cysteine protease ATG4 [K08342; EC 3.4.22.-]
FVEG_05495: hypothetical protein [K08502]
FVEG_11523: vesicle transport through interaction with t-SNAREs 1 [K08493]
FVEG_06456: synaptobrevin like ykt6 [K08516]
FVEG_11582: vesicle-fusing ATPase [K06027; EC 3.6.4.6]
FVEG_04946: hypothetical protein [K15296]
FVEG_04809: Ras-like protein Rab7 [K07897; EC 3.6.5.2]
FVEG_08091: vacuolar fusion protein MON1 [K20195]
FVEG_09710: hypothetical protein [K20179]
FVEG_09136: hypothetical protein [K20180]
FVEG_07060: hypothetical protein [K20181]
FVEG_05109: lysine-specific histone demethylase 1 [K20182]
FVEG_16083: hypothetical protein [K20177]
FVEG_16084: hypothetical protein [K20177]
FVEG_14707: hypothetical protein [K20178]
FVEG_11325: hypothetical protein [K20183]
FVEG_04712: hypothetical protein [K20184]
FVEG_09154: hypothetical protein [K12479]
FVEG_11453: vacuolar protease
FVEG_12381: hypothetical protein [K01381; EC 3.4.23.25]
FVEG_00212: cerevisin [K01336; EC 3.4.21.48, 3.4.21.-]
FVEG_08679: alkaline proteinase [K01336; EC 3.4.21.48, 3.4.21.-]
FVEG_09194: triacylglycerol lipase [K17900; EC 3.1.1.3]
FVEG_01353: autophagy-like protein 22 [K06902]
FVEG_09458: hypothetical protein [K14209]
FVEG_15548: hypothetical protein [K14209]
